Timm8a1
Organism: Mus musculus (translated from human by orthology)
Modification: phosphorylation
Evidence: text mining, prediction, high-throughput screens or automatic expansion of pathway diagrams; not curated as such by hand; the effect may be indirect
Protein name: Mitochondrial import inner membrane translocase subunit Tim8 A

Proteins and sites reported downstream:
- H2ax: Ser140 [REACH, Sparser; PMID 27558312]
- Tp53: Ser18 [REACH; PMID 11326311]
- Trp53: Ser18 [REACH; PMID 11326311]